Organism: Spirodela polyrhiza
Source: MapMan bin assignment (PLAZA 5.0)

Subgroup 1 (1):
Spipo7G0064300

Subgroup 2 (1):
Spipo11G0042600

Subgroup 3 (1):
Spipo3G0063200

MapMan bin: DNA damage response > base excision repair (BER) > apurinic/apyrimidinic (AP) endonuclease activities
Identifier: 14.5.10
Parent bin: DNA damage response > base excision repair (BER)
Child terms with annotated genes: DNA damage response > base excision repair (BER) > apurinic/apyrimidinic (AP) endonuclease activities > AP-endonuclease (APE1) (1); DNA damage response > base excision repair (BER) > apurinic/apyrimidinic (AP) endonuclease activities > AP-endonuclease (APE2) (1); DNA damage response > base excision repair (BER) > apurinic/apyrimidinic (AP) endonuclease activities > AP-endonuclease (ARP) (1)
